Vitamin B6 metabolism - Salinispora tropica
KEGG pathway stp00750
Organism: Salinispora tropica (Prokaryotes > Bacteria > Actinomycetota > Salinispora)
Projected from a reference pathway through KEGG orthologs, so not all of it need apply to this organism.
Class: Metabolism > Metabolism of cofactors and vitamins

Reactions:
2-Oxo-3-hydroxy-4-phosphobutanoate <=> O-Phospho-4-hydroxy-L-threonine. O-Phospho-4-hydroxy-L-threonine + 2-Oxoglutarate <=> 2-Oxo-3-hydroxy-4-phosphobutanoate + L-Glutamate (R05085, EC 2.6.1.52). Catalysed by phosphoserine aminotransferase: Strop_0422.
Pyridoxine phosphate => Pyridoxal phosphate. Pyridoxine phosphate + Oxygen <=> Hydrogen peroxide + Pyridoxal phosphate (R00278, EC 1.4.3.5). Catalysed by pyridoxamine 5'-phosphate oxidase: Strop_0424.
D-Ribose 5-phosphate + D-Glyceraldehyde 3-phosphate + L-Glutamine => Pyridoxal phosphate. D-Ribose 5-phosphate + D-Glyceraldehyde 3-phosphate + L-Glutamine <=> Pyridoxal phosphate + L-Glutamate + 3 H2O + Orthophosphate (R10089, EC 4.3.3.6). Catalysed by pyridoxal 5'-phosphate synthase pdxS subunit: Strop_1790; pyridoxal 5'-phosphate synthase pdxT subunit: Strop_1791.
O-Phospho-4-hydroxy-L-threonine => 4-Hydroxy-L-threonine. O-Phospho-4-hydroxy-L-threonine + H2O <=> 4-Hydroxy-L-threonine + Orthophosphate (R05086, EC 4.2.3.1). Catalysed by threonine synthase: Strop_0263, Strop_3650.
Pyridoxine <=> Pyridoxal. Pyridoxine + NADP+ <=> Pyridoxal + NADPH + H+ (R01708, EC 1.1.1.65). Catalysed by pyridoxine 4-dehydrogenase: Strop_3405.
Pyridoxal => Pyridoxal phosphate. ATP + Pyridoxal <=> ADP + Pyridoxal phosphate (R00174, EC 2.7.1.35). Catalysed by pyridoxine kinase: Strop_2472.
Pyridoxine <=> Pyridoxal. Pyridoxine + Oxygen <=> Pyridoxal + Hydrogen peroxide (R01711, EC 1.4.3.5). Catalysed by pyridoxamine 5'-phosphate oxidase: Strop_0424.
Pyridoxine => Pyridoxine phosphate. ATP + Pyridoxine <=> ADP + Pyridoxine phosphate (R01909, EC 2.7.1.35). Catalysed by pyridoxine kinase: Strop_2472.
Pyridoxamine phosphate => Pyridoxal phosphate. Pyridoxamine phosphate + H2O + Oxygen <=> Pyridoxal phosphate + Ammonia + Hydrogen peroxide (R00277, EC 1.4.3.5). Catalysed by pyridoxamine 5'-phosphate oxidase: Strop_0424.
Pyridoxamine <=> Pyridoxal. Pyridoxamine + H2O + Oxygen <=> Pyridoxal + Ammonia + Hydrogen peroxide (R01710, EC 1.4.3.5). Catalysed by pyridoxamine 5'-phosphate oxidase: Strop_0424.
Pyridoxamine => Pyridoxamine phosphate. ATP + Pyridoxamine <=> ADP + Pyridoxamine phosphate (R02493, EC 2.7.1.35). Catalysed by pyridoxine kinase: Strop_2472.

Modules complete in this genome:
Pyridoxal phosphate biosynthesis, R5P + glyceraldehyde-3P + glutamine => pyridoxal-P (M00916)
